Pathway: Streptomycin biosynthesis - Mesorhizobium huakuii
KEGG pathway mhua00521
Organism: Mesorhizobium huakuii (Prokaryotes > Bacteria > Alphaproteobacteria > Mesorhizobium)
The steps and any description are KEGG's general ones. This genome's genes are matched to them by orthology.
Class: Metabolism > Biosynthesis of other secondary metabolites

[dTDP-L-Rha biosynthesis, Glc-1P => dTDP-L-Rha (module M00793, complete in this genome)]
1. D-Glucose 1-phosphate => dTDP-glucose. dTTP + D-Glucose 1-phosphate <=> Diphosphate + dTDP-glucose (R02328, EC 2.7.7.24). Catalysed by glucose-1-phosphate thymidylyltransferase: rfbA (MCHK_1016).
2. dTDP-glucose => dTDP-4-oxo-6-deoxy-D-glucose. dTDP-glucose <=> dTDP-4-oxo-6-deoxy-D-glucose + H2O (R06513, EC 4.2.1.46). Catalysed by dTDP-glucose 4,6-dehydratase: rfbB (MCHK_1018).
3. dTDP-4-oxo-6-deoxy-D-glucose <=> dTDP-4-dehydro-beta-L-rhamnose (R06514, EC 5.1.3.13). Catalysed by dTDP-4-dehydrorhamnose 3,5-epimerase: rfbC (MCHK_1017), MCHK_6362.
4. dTDP-4-dehydro-beta-L-rhamnose => dTDP-L-rhamnose. dTDP-L-rhamnose + NADP+ <=> dTDP-4-dehydro-beta-L-rhamnose + NADPH + H+ (R02777, EC 1.1.1.133). Catalysed by dTDP-4-dehydrorhamnose reductase: rfbD (MCHK_1019).

[Further reactions]
- D-Glucose 1-phosphate <=> D-Glucose 6-phosphate (R08639, EC 5.4.2.2). Catalysed by phosphoglucomutase: MCHK_1054.
- 1D-myo-Inositol 3-phosphate => myo-Inositol. 1D-myo-Inositol 3-phosphate + H2O <=> myo-Inositol + Orthophosphate (R01187, EC 3.1.3.25). Catalysed by myo-inositol-1(or 4)-monophosphatase: MCHK_1586, MCHK_5249, MCHK_5945.
- myo-Inositol => 2,4,6/3,5-Pentahydroxycyclohexanone. myo-Inositol + NAD+ <=> 2,4,6/3,5-Pentahydroxycyclohexanone + NADH + H+ (R01183, EC 1.1.1.18). Catalysed by myo-inositol 2-dehydrogenase / D-chiro-inositol 1-dehydrogenase: iolG (MCHK_6066).
- D-Glucose => D-Glucose 6-phosphate. ATP + D-Glucose <=> ADP + D-Glucose 6-phosphate (R00299, EC 2.7.1.2). Catalysed by glucokinase: MCHK_08630, glk (MCHK_09760); glucokinase: MCHK_0750.

[Modules complete in this genome]
- dTDP-L-Rha biosynthesis, Glc-1P => dTDP-L-Rha (M00793)
